A KEGG organism pathway
Organism: Oceanimonas pelagia (Prokaryotes > Bacteria > other Gammaproteobacteria > Oceanimonas)
Genes are placed on KEGG's reference pathway by orthology. The organism may not use every step.

## Genes
* PU634_12150: M15 family metallopeptidase [K08641; EC 3.4.13.22]
* PU634_04075: M15 family metallopeptidase [K08641; EC 3.4.13.22]
* PU634_13625: D-alanine--D-alanine ligase [K01921; EC 6.3.2.4]
* alr (PU634_01950): alanine racemase [K01775; EC 5.1.1.1]
* murF (PU634_13655): UDP-N-acetylmuramoyl-tripeptide--D-alanyl-D-alanine ligase [K01929; EC 6.3.2.10]
* mraY (PU634_13650): phospho-N-acetylmuramoyl-pentapeptide-transferase [K01000; EC 2.7.8.13]
* murG (PU634_13635): undecaprenyldiphospho-muramoylpentapeptide beta-N-acetylglucosaminyltransferase [K02563; EC 2.4.1.227]

Name of this pathway: Vancomycin resistance - Oceanimonas pelagia
KEGG pathway ope01502
Class: Human Diseases > Drug resistance: antimicrobial
